Pathway: Bacterial invasion of epithelial cells - Hippoglossus stenolepis (Pacific halibut)
KEGG pathway hsp05100
Organism: Hippoglossus stenolepis (Pacific halibut) (Eukaryotes > Animals > Fishes > other Teleostei)
Derived from the reference map by orthology, which does not show that the pathway is active here.
Class: Human Diseases > Infectious disease: bacterial

Many pathogenic bacteria can invade phagocytic and non-phagocytic cells and colonize them intracellularly, then become disseminated to other cells. Invasive bacteria induce their own uptake by non-phagocytic host cells (e.g. epithelial cells) using two mechanisms referred to as zipper model and trigger model. Listeria, Staphylococcus, Streptococcus, and Yersinia are examples of bacteria that enter using the zipper model. These bacteria express proteins on their surfaces that interact with cellular receptors, initiating signalling cascades that result in close apposition of the cellular membrane around the entering bacteria. Shigella and Salmonella are the examples of bacteria entering cells using the trigger model. These bacteria use type III secretion systems to inject protein effectors that interact with the actin cytoskeleton.

Interactions and regulation (reference wiring, genes placed by orthology)
- 118109098 [CDH1]/118118848 [CDH1]/124851067 [CDH1] activates ctnnb1/118124788 [CTNNB1].
- ctnnb1/118124788 [CTNNB1] is linked to ctnna1/ctnna2 and arhgap10 (relation type not given).
- arhgap10 activates actb1 group (actb1, actb2, 118114725 [ACTB_G1], 118114726 [ACTB_G1], 124851089 [ACTB_G1]).
- cbl/118122095 [CBL] ubiquitinates met.
- met phosphorylates gab1/118102890 [GAB1].
- gab1/118102890 [GAB1] activates pik3r2 group (pik3r2, pik3r3b, pik3r1, pik3cb, pik3cd, 118114686 [PIK3R1_2_3], 118117905 [PIK3R1_2_3], 118120902 [PIK3R1_2_3], 118102955 [PIK3CA_B_D], 118117868 [PIK3CA_B_D], 118121033 [PIK3CA_B_D]) and crk/crkl/118121874 [CRK].
- pik3r2 group activates cdc42l group (cdc42l, 118104534 [CDC42], 118110581 [CDC42], 118124665 [CDC42]).
- cdc42l group activates waslb/wasla.
- waslb/wasla activates arpc5b group (arpc5b, arpc4, arpc3, arpc1b, arpc1a, arpc2, zgc:101810, 118118826 [ACTR2], 118118069 [ARPC5], 118105126 [ARPC4], zgc:86896).
- arpc5b group activates actb1 group.
- crk/crkl/118121874 [CRK] activates dock1.
- dock1 activates rac1b/118100454 [RAC1].
- rac1b/118100454 [RAC1] activates wasf1/wasf2.
- wasf1/wasf2 activates arpc5b group.
- src/118104547 [SRC] activates hcls1/118107782 [CTTN] and ptk2aa/118113315 [PTK2].
- hcls1/118107782 [CTTN] activates dnm1a group (dnm1a, dnm2a, 118115580 [DNM1_3], 118118058 [DNM1_3], 118118134 [DNM2]).
- ptk2aa/118113315 [PTK2] activates bcar1.
- bcar1 phosphorylates 118114909 [PXN].
- 118114909 [PXN] activates actb1 group.
- fn1b/fn1a activates itga5 group (itga5, itgb1a, 118104946 [ITGA5], 118117896 [ITGB1]).
- itga5 group activates ilk/118106044 [ILK].
- ilk/118106044 [ILK] phosphorylates 118114909 [PXN].
- 118105934 [ARHGEF26] activates rhogd/rhogb.
- rhogd/rhogb activates elmo1/elmo2/elmo3.
- elmo1/elmo2/elmo3 activates dock1.
- 118110576 [RHOA]/118110812 [RHOA] activates actb1 group.
- 118118985 [VCL] activates actb1 group.

Genes
- 118102955: phosphatidylinositol 4,5-bisphosphate 3-kinase catalytic subunit alpha isoform [K00922; EC 2.7.1.153]
- pik3cb (118106261): phosphatidylinositol 4,5-bisphosphate 3-kinase catalytic subunit beta isoform [K00922; EC 2.7.1.153]
- pik3cd (118111369): phosphatidylinositol 4,5-bisphosphate 3-kinase catalytic subunit delta isoform [K00922; EC 2.7.1.153]
- 118117868: phosphatidylinositol 4,5-bisphosphate 3-kinase catalytic subunit alpha isoform [K00922; EC 2.7.1.153]
- 118121033: phosphatidylinositol 4,5-bisphosphate 3-kinase catalytic subunit alpha isoform [K00922; EC 2.7.1.153]
- 118115580: dynamin-1 isoform X1 [K01528; EC 3.6.5.5]
- 118118058: dynamin-3 [K01528; EC 3.6.5.5]
- dnm1a (118125947): dynamin-1a isoform X1 [K01528; EC 3.6.5.5]
- ctnnb1 (118113766): catenin beta 1 [K02105]
- 118124788: catenin beta 1 [K02105]
- 118114686: phosphoinositide-3-kinase regulatory subunit alpha/beta/delta [K02649]
- 118117905: phosphoinositide-3-kinase regulatory subunit alpha/beta/delta [K02649]
- pik3r2 (118117936): phosphatidylinositol 3-kinase regulatory subunit beta [K02649]
- 118120902: phosphoinositide-3-kinase regulatory subunit alpha/beta/delta [K02649]
- pik3r3b (118120979): phosphoinositide-3-kinase, regulatory subunit 3b (gamma) isoform X1 [K02649]
- pik3r1 (118125392): phosphatidylinositol 3-kinase regulatory subunit alpha isoform X1 [K02649]
- 118100454: ras-related C3 botulinum toxin substrate 1 [K04392]
- rac1b (118123944): ras-related C3 botulinum toxin substrate 1b [K04392]
- 118104534: cell division control protein 42 homolog isoform X1 [K04393]
- 118110581: cell division control protein 42 homolog isoform X1 [K04393]
- cdc42l (118113252): cell division cycle 42, like [K04393]
- 118124665: cell division control protein 42 homolog [K04393]
- crk (118106304): adapter molecule crk isoform X1 [K04438]
- 118121874: C-crk adapter molecule crk [K04438]
- crkl (118125678): crk-like protein [K04438]
- 118110576: rho-related GTP-binding protein RhoA-D [K04513]
- 118110812: rho-related GTP-binding protein RhoA-C-like [K04513]
- clta (118117244): clathrin light chain A [K04644]
- cltb (118112446): clathrin light chain B [K04645]
- 118106442: clathrin heavy chain [K04646]
- cltcl1 (118114647): clathrin heavy chain [K04646]
- cltca (118121811): clathrin heavy chain [K04646]
- cbl (118106564): E3 ubiquitin-protein ligase CBL [K04707; EC 2.3.2.27]
- 118122095: E3 ubiquitin-protein ligase CBL [K04707; EC 2.3.2.27]
- met (118109571): hepatocyte growth factor receptor [K05099; EC 2.7.10.1]
- 118109098: B-cadherin-like [K05689]
- 118118848: LOW QUALITY PROTEIN: cadherin-1 [K05689]
- 124851067: B-cadherin-like isoform X1 [K05689]
- ctnna1 (118112651): catenin alpha [K05691]
- ctnna2 (118125800): catenin alpha [K05691]
- 118114725: LOW QUALITY PROTEIN: actin, cytoplasmic [K05692]
- 118114726: actin, cytoplasmic [K05692]
- actb1 (118119294): actin, cytoplasmic 1 [K05692]
- actb2 (118124030): actin, cytoplasmic 2 [K05692]
- 124851089: actin, cytoplasmic [K05692]
- 118118985: vinculin isoform X1 [K05700]
- 118104547: proto-oncogene tyrosine-protein kinase Src isoform X1 [K05704; EC 2.7.10.2]
- src (118110747): proto-oncogene tyrosine-protein kinase Src isoform X1 [K05704; EC 2.7.10.2]
- fn1b (118104612): fibronectin 1 [K05717]
- fn1a (118120537): fibronectin 1 [K05717]
- itgb1a (118098823): integrin beta 1 [K05719]
- 118117896: integrin beta 1 [K05719]
- 118113315: focal adhesion kinase 1 isoform X1 [K05725; EC 2.7.10.2]
- ptk2aa (118124380): protein tyrosine kinase 2aa isoform X1 [K05725; EC 2.7.10.2]
- bcar1 (118110097): breast cancer anti-estrogen resistance 1 [K05726]
- wasf2 (118125069): WAS protein family, member 2 [K05748]
- wasf1 (118099472): WAS protein family, member 1 [K05753]
- 118118069: actin related protein 2/3 complex, subunit 5 [K05754]
- arpc5b (118120785): actin related protein 2/3 complex, subunit 5 [K05754]
- arpc4 (118104454): actin related protein 2/3 complex, subunit 4 [K05755]
- 118105126: actin related protein 2/3 complex, subunit 4 [K05755]
- arpc3 (118125804): actin related protein 2/3 complex, subunit 3 [K05756]
- arpc1b (118120461): actin related protein 2/3 complex, subunit 1A/1B [K05757]
- arpc1a (118120466): actin related protein 2/3 complex, subunit 1A/1B [K05757]
- zgc:86896 (118123201): actin related protein 2/3 complex, subunit 1A/1B [K05757]
- arpc2 (118103574): actin related protein 2/3 complex, subunit 2 [K05758]
- 118114909: paxillin [K05760]
- hcls1 (118101273): cortactin [K06106]
- 118107782: cortactin [K06106]
- 118106044: integrin-linked protein kinase [K06272; EC 2.7.11.1]
- ilk (118122525): integrin-linked protein kinase [K06272; EC 2.7.11.1]
- cav1 (118109682): caveolin 1 [K06278]
- shc1 (118113543): SHC-transforming protein 1 isoform X1 [K06279]
- 118104946: integrin alpha 5 [K06484]
- itga5 (118110842): integrin alpha 5 [K06484]
- rhogd (118112267): Ras homolog gene family, member G [K07863]
- rhogb (124854864): Ras homolog gene family, member G [K07863]
- 118102890: GRB2-associated-binding protein 1 [K09593]
- gab1 (118116749): GRB2-associated-binding protein 1 [K09593]
- elmo1 (118124726): engulfment and cell motility protein 1 [K12366]
- cav4a (118104929): caveolin 2 [K12958]
- cav2 (118110063): caveolin 2 [K12958]
- cav4b (118110409): caveolin 2 [K12958]
- cav3 (118104473): caveolin 3 [K12959]
- 124851546: caveolin 3 [K12959]
- dock1 (118100204): dedicator of cytokinesis protein 1 [K13708]
- mad2l2 (118110889): mitotic spindle assembly checkpoint protein MAD2B [K13728]
- arhgap10 (118119068): Rho GTPase-activating protein 10 [K13736]
- 118099762: CD2-associated protein [K13738]
- 118105934: Rho guanine nucleotide exchange factor 26 [K13744]
- sept9b (118116279): septin 3/9/12 [K16938]
- sept12 (118123443): septin 3/9/12 [K16938]
- 118123653: septin 3/9/12 [K16938]
- sept3 (118124144): septin 3/9/12 [K16938]
- 118111905: septin 6/8/11 [K16939]
- sept6 (118111978): septin 6/8/11 [K16939]
- sept8a (118121815): septin 6/8/11 [K16939]
- zgc:63587 (118114567): septin 2 [K16942]
- sept2 (118117694): septin 2 [K16942]
- zgc:101810 (118102771): actin-related protein 2 [K17260]
- 118118826: actin-related protein 2 [K17260]
- shc2 (118120944): SHC-transforming protein 2 [K17447]
- shc3 (118098019): SHC-transforming protein 3 [K17448]
- 118121798: SHC-transforming protein 4 [K17449]
- elmo2 (118105055): engulfment and cell motility protein 2 [K18985]
- elmo3 (118109692): engulfment and cell motility protein 3 [K19241]
- 118118134: dynamin-2 isoform X1 [K23484; EC 3.6.5.5]
- dnm2a (118122972): dynamin-3 isoform X1 [K23484; EC 3.6.5.5]
- waslb (118101461): neural Wiskott-Aldrich syndrome protein [K23612]
- wasla (118110004): neural Wiskott-Aldrich syndrome protein [K23612]
